Organism: Candidatus Francisella endociliophora. Proteins placed by automatic annotation (unreviewed entries).

Sub-pathway: carbamoyl phosphate from bicarbonate
Step 1 of 1: carbamoyl-phosphate synthase (glutamine-hydrolyzing) (EC 6.3.5.5). Genes: carA (LO80_05925, A0A097EPS7)
  hydrogencarbonate + L-glutamine + 2 ATP + H2O = carbamoyl phosphate + L-glutamate + 2 ADP + phosphate + 2 H(+) [RHEA:18633]
  L-glutamine + H2O = L-glutamate + NH4(+) [RHEA:15889]
Step 1 of 1: carbamoyl-phosphate synthase (glutamine-hydrolyzing) (EC 6.3.5.5); carbamoyl-phosphate synthase (ammonia) (EC 6.3.4.16). Genes: carB (LO80_05930, A0A097EPQ0)
  hydrogencarbonate + L-glutamine + 2 ATP + H2O = carbamoyl phosphate + L-glutamate + 2 ADP + phosphate + 2 H(+) [RHEA:18633]
  hydrogencarbonate + NH4(+) + 2 ATP = carbamoyl phosphate + 2 ADP + phosphate + 2 H(+) [RHEA:18029]

Sub-pathway: L-arginine from L-ornithine and carbamoyl phosphate
Step 2 of 3: argininosuccinate synthase (EC 6.3.4.5). Genes: argG (LO80_09000, A0A097ER95)
  L-citrulline + L-aspartate + ATP = 2-(N(omega)-L-arginino)succinate + AMP + diphosphate + H(+) [RHEA:10932]
Step 3 of 3: argininosuccinate lyase (EC 4.3.2.1). Genes: LO80_09005 (A0A097ER93)
  2-(N(omega)-L-arginino)succinate = fumarate + L-arginine [RHEA:24020]

Not placed at a step:
Other members. Genes: argR (LO80_09010, A0A097ERC6)

Pathway: L-arginine biosynthesis (amino-acid biosynthesis) in Candidatus Francisella endociliophora.
